Pathway: Tyrosine metabolism - Haemophilus aegyptius
KEGG pathway haeg00350
Organism: Haemophilus aegyptius (Prokaryotes > Bacteria > other Gammaproteobacteria > Haemophilus)
The steps and any description are KEGG's general ones. This genome's genes are matched to them by orthology.
Class: Metabolism > Amino acid metabolism

[Reactions]
- L-Tyrosine <=> 3-(4-Hydroxyphenyl)pyruvate. L-Tyrosine + 2-Oxoglutarate <=> 3-(4-Hydroxyphenyl)pyruvate + L-Glutamate (R00734, EC 2.6.1.1, 2.6.1.9). Catalysed by aspartate aminotransferase: aspC (NCTC8502_01377); histidinol-phosphate aminotransferase: hisC (NCTC8502_00664), hisC2 (NCTC8502_01294).
